N-acetylmuramate degradation in Jiangella rhizosphaerae

Class: Amino-sugar metabolism. Proteins placed by automatic annotation (unreviewed entries).

Member: N-acetylmuramic acid 6-phosphate etherase (EC 4.2.1.126). Genes: murQ (DY240_07115, A0A418KUK6)
  N-acetyl-D-muramate 6-phosphate + H2O = N-acetyl-D-glucosamine 6-phosphate + (R)-lactate [RHEA:26410]
